Pathway: Glycine, serine and threonine metabolism - Lactobacillus intestinalis
KEGG pathway liq00260
Organism: Lactobacillus intestinalis (Prokaryotes > Bacteria > Bacilli > Lactobacillus)
Projected from a reference pathway through KEGG orthologs, so not all of it need apply to this organism.
Class: Metabolism > Amino acid metabolism

Reactions
  L-Aspartate => 4-Phospho-L-aspartate. ATP + L-Aspartate <=> ADP + 4-Phospho-L-aspartate (R00480, EC 2.7.2.4). Catalysed by aspartate kinase: KBW87_04650.
  4-Phospho-L-aspartate => L-Aspartate 4-semialdehyde. L-Aspartate 4-semialdehyde + Orthophosphate + NADP+ <=> 4-Phospho-L-aspartate + NADPH + H+ (R02291, EC 1.2.1.11). Catalysed by aspartate-semialdehyde dehydrogenase: KBW87_04615.
  Glycine <=> L-Serine. 5,10-Methylenetetrahydrofolate + Glycine + H2O <=> Tetrahydrofolate + L-Serine (R00945, EC 2.1.2.1). Catalysed by glycine hydroxymethyltransferase: KBW87_09195.
  D-Glycerate => 2-Phospho-D-glycerate. D-Glycerate + ATP <=> 2-Phospho-D-glycerate + ADP (R08572, EC 2.7.1.165). Catalysed by glycerate 2-kinase: KBW87_09270.
  2-Phospho-D-glycerate <=> 3-Phospho-D-glycerate (R01518, EC 5.4.2.11). Catalysed by 2,3-bisphosphoglycerate-dependent phosphoglycerate mutase: KBW87_00860, KBW87_01655.
